EMBL GEMs Methylophilus rhizosphaerae CBMB127: Murein Biosynthesis
Organism: Methylophilus rhizosphaerae CBMB127
12 reactions and 7 genes.
The model file names no subsystems; reactions are grouped by the subsystem or pathway that their identifiers have in BiGG, VMH, KEGG or MetaCyc, so a group may be only a fragment of its pathway.

1. Murein D,D-carboxypeptidase (murein5p3p) (periplasm), EC 3.4.16.4
   H2O + Two linked disacharide pentapeptide and tripeptide murein units (uncrosslinked, middle of chain) -> D-Alanine + Two linked disacharide tetrapeptide and tripeptide murein units (uncrosslinked, middle of chain)  (periplasm)
   Genes: WP_091471744.1 or WP_091472287.1

2. Murein L,D-carboxypeptidase (murein4p3p) (periplasm), EC 3.4.17.13
   H2O + Two linked disacharide tetrapeptide and tripeptide murein units (uncrosslinked, middle of chain) -> D-Alanine + Two linked disacharide tripeptide murein units (uncrosslinked, middle of chain)  (periplasm)

3. Murein polymerizing transglycosylase
   2 Undecaprenyl-diphospho-N-acetylmuramoyl-(N-acetylglucosamine)-L-ala-D-glu-meso-2,6-diaminopimeloyl-D-ala-D-ala [cytosol] -> 2 H+ [cytosol] + 2 Undecaprenyl diphosphate [cytosol] + Two linked disacharide pentapeptide murein units (uncrosslinked, middle of chain) [periplasm]
   Genes: WP_091471666.1 or WP_091472135.1 or WP_091472339.1 or (WP_091472135.1 and WP_091472472.1)

4. Murein crosslinking transpeptidase 1A:(A2pm->D-ala) (periplasm)
   Two linked disacharide pentapeptide murein units (uncrosslinked, middle of chain) -> D-Alanine + Two disacharide linked murein units, pentapeptide crosslinked tetrapeptide (A2pm->D-ala) (middle of chain)  (periplasm)
   Genes: WP_091471666.1 or WP_091472135.1 or WP_091472290.1

5. Murein D,D-carboxypeptidase (murein5px4p) (periplasm), EC 3.4.16.4
   H2O + Two disacharide linked murein units, pentapeptide crosslinked tetrapeptide (A2pm->D-ala) (middle of chain) -> D-Alanine + Two disacharide linked murein units, tetrapeptide corsslinked tetrapeptide (A2pm->D-ala) (middle of chain)  (periplasm)
   Genes: WP_091471744.1 or WP_091472287.1

6. Murein crosslinking transpeptidase 1B:(A2pm->A2pm) (periplasm)
   Two linked disacharide pentapeptide murein units (uncrosslinked, middle of chain) -> D-Alanyl-D-alanine + Two disacharide linked murein units, pentapeptide corsslinked tripeptide (A2pm->A2pm) (middle of chain)  (periplasm)
   Genes: WP_091472135.1

7. Murein D,D-carboxypeptidase (murein5p5p) (periplasm), EC 3.4.16.4
   H2O + Two linked disacharide pentapeptide murein units (uncrosslinked, middle of chain) -> D-Alanine + Two linked disacharide pentapeptide and tetrapeptide murein units (uncrosslinked, middle of chain)  (periplasm)
   Genes: WP_091471744.1 or WP_091472287.1

8. Murein D,D-carboxypeptidase (murein5p4p) (periplasm), EC 3.4.16.4
   H2O + Two linked disacharide pentapeptide and tetrapeptide murein units (uncrosslinked, middle of chain) -> D-Alanine + Two linked disacharide tetrapeptide murein units (uncrosslinked, middle of chain)  (periplasm)
   Genes: WP_091471744.1 or WP_091472287.1

9. Murein L,D-carboxypeptidase (murein4p4p) (periplasm), EC 3.4.17.13
   H2O + Two linked disacharide tetrapeptide murein units (uncrosslinked, middle of chain) -> D-Alanine + Two linked disacharide tetrapeptide and tripeptide murein units (uncrosslinked, middle of chain)  (periplasm)

10. Murein polymerizing transglycosylase 2 (three linked units)
   Undecaprenyl-diphospho-N-acetylmuramoyl-(N-acetylglucosamine)-L-ala-D-glu-meso-2,6-diaminopimeloyl-D-ala-D-ala [cytosol] + Two linked disacharide pentapeptide murein units (uncrosslinked, middle of chain) [periplasm] -> H+ [cytosol] + Undecaprenyl diphosphate [cytosol] + Three linked disacharide pentapeptide murein units (uncrosslinked, middle of chain) [periplasm]
   Genes: WP_091472135.1 or WP_091472339.1 or (WP_091472135.1 and WP_091472472.1)

11. Murein crosslinking transpeptidase 1A:(A2pm->D-ala) (periplasm)
   Three linked disacharide pentapeptide murein units (uncrosslinked, middle of chain) -> 2 D-Alanine + Three disacharide linked murein units (pentapeptide crosslinked tetrapeptide (A2pm->D-ala) tetrapeptide corsslinked tetrapeptide (A2pm->D-ala)) (middle of chain)  (periplasm)
   Genes: WP_091471666.1 or WP_091472135.1 or WP_091472290.1

12. Murein D,D-carboxypeptidase (murein5px4px4p) (periplasm), EC 3.4.16.4
   H2O + Three disacharide linked murein units (pentapeptide crosslinked tetrapeptide (A2pm->D-ala) tetrapeptide corsslinked tetrapeptide (A2pm->D-ala)) (middle of chain) -> D-Alanine + Three disacharide linked murein units (tetrapeptide crosslinked tetrapeptide (A2pm->D-ala) & tetrapeptide corsslinked tetrapeptide (A2pm->D-ala)) (middle of chain)  (periplasm)
   Genes: WP_091471744.1 or WP_091472287.1